Pathway: Choline metabolism in cancer - Theropithecus gelada (gelada)
KEGG pathway tge05231
Organism: Theropithecus gelada (gelada) (Eukaryotes > Animals > Mammals > Primates)
The steps and any description are KEGG's general ones. This genome's genes are matched to them by orthology.
Class: Human Diseases > Cancer: overview

## Interactions and regulation (reference wiring, genes placed by orthology)
- EGF group (EGF, PDGFA, PDGFB, PDGFD, PDGFC) activates EGFR/PDGFRA/PDGFRB.
- EGFR/PDGFRA/PDGFRB activates GRB2 and PIK3CA group (PIK3CA, PIK3CB, PIK3CD, PIK3R2, PIK3R3, PIK3R1).
- GRB2 activates SOS1/SOS2.
- SOS1/SOS2 activates HRAS/KRAS/NRAS.
- HRAS/KRAS/NRAS activates RAF1 and RALGDS group (RALGDS, 112632401 [RALGDS], 112632635 [RALGDS], 112632636 [RALGDS], 112632868 [RALGDS], 112632869 [RALGDS]).
- HRAS/KRAS/NRAS indirectly activates PLD2/PLD1 and PLCG1.
- RAF1 indirectly activates PLD2/PLD1 and CHKA/CHKB.
- RAF1 activates MAP2K1/MAP2K2 by phosphorylation.
- MAP2K1/MAP2K2 activates MAPK3/MAPK1 by phosphorylation.
- MAPK3/MAPK1 inhibits PCYT1B/PCYT1A by phosphorylation.
- MAPK3/MAPK1 induces expression of PLA2G4C group (PLA2G4C, PLA2G4A, PLA2G4F, PLA2G4E, PLA2G4D, PLA2G4B).
- RALGDS group activates MAPK10/MAPK9/MAPK8.
- RALGDS group indirectly activates PLD2/PLD1 and CHKA/CHKB.
- MAPK10/MAPK9/MAPK8 inhibits PCYT1B/PCYT1A by phosphorylation.
- MAPK10/MAPK9/MAPK8 induces expression of PLA2G4C group.
- PIK3CA group activates Phosphatidylinositol-3,4,5-trisphosphate.
- PIK3CA group indirectly activates CHKA/CHKB and PLD2/PLD1.
- AKT3/AKT2/AKT1 inhibits TSC1/TSC2 by phosphorylation.
- RHEB activates MTOR.
- MTOR activates RPS6KB2/RPS6KB1 by phosphorylation.
- MTOR inhibits EIF4EBP1 by phosphorylation.
- SP1 indirectly activates SLC5A7 group (SLC5A7, SLC44A2, SLC44A4, SLC44A5, SLC44A3, SLC22A1, SLC22A2, SLC22A3, SLC22A5, SLC22A4).
- HIF1A indirectly activates CHKA/CHKB.
- Phosphatidate activates RAF1, MTOR, PIP5K1A/PIP5K1B/PIP5K1C and RAC1/RAC2/RAC3.
- RAC1/RAC2/RAC3 indirectly activates WASF1/WASF2/WASF3.
- PIP5K1A/PIP5K1B/PIP5K1C indirectly activates WAS.
- JUN/FOS indirectly activates CHKA/CHKB.
- SP1 indirectly activates PLD2/PLD1.
- SP1 indirectly activates PCYT1B/PCYT1A.
- Diacylglycerol activates PRKCA/PRKCB/PRKCG.

## Genes
- PIP5K1A (112605177): phosphatidylinositol 4-phosphate 5-kinase type-1 alpha isoform X1 [K00889; EC 2.7.1.68]
- PIP5K1B (112608120): phosphatidylinositol 4-phosphate 5-kinase type-1 beta isoform X1 [K00889; EC 2.7.1.68]
- PIP5K1C (112612810): phosphatidylinositol 4-phosphate 5-kinase type-1 gamma [K00889; EC 2.7.1.68]
- DGKZ (112606204): diacylglycerol kinase zeta isoform X1 [K00901; EC 2.7.1.107]
- DGKE (112609448): diacylglycerol kinase epsilon [K00901; EC 2.7.1.107]
- DGKH (112610906): diacylglycerol kinase eta isoform X1 [K00901; EC 2.7.1.107]
- DGKK (112615927): diacylglycerol kinase kappa [K00901; EC 2.7.1.107]
- DGKG (112618490): diacylglycerol kinase gamma isoform X1 [K00901; EC 2.7.1.107]
- DGKI (112620596): diacylglycerol kinase iota isoform X1 [K00901; EC 2.7.1.107]
- DGKB (112621144): diacylglycerol kinase beta isoform X1 [K00901; EC 2.7.1.107]
- DGKQ (112625491): diacylglycerol kinase theta [K00901; EC 2.7.1.107]
- DGKA (112634237): diacylglycerol kinase alpha [K00901; EC 2.7.1.107]
- DGKD (112636396): diacylglycerol kinase delta [K00901; EC 2.7.1.107]
- PIK3CA (112618874): phosphatidylinositol 4,5-bisphosphate 3-kinase catalytic subunit alpha isoform [K00922; EC 2.7.1.153]
- PIK3CB (112619294): phosphatidylinositol 4,5-bisphosphate 3-kinase catalytic subunit beta isoform [K00922; EC 2.7.1.153]
- PIK3CD (112634042): phosphatidylinositol 4,5-bisphosphate 3-kinase catalytic subunit delta isoform [K00922; EC 2.7.1.153]
- PCYT1B (112615915): choline-phosphate cytidylyltransferase B isoform X1 [K00968; EC 2.7.7.15]
- PCYT1A (112619440): choline-phosphate cytidylyltransferase A [K00968; EC 2.7.7.15]
- CHPT1 (112634279): cholinephosphotransferase 1 [K00994; EC 2.7.8.2]
- PLPP2 (112612311): phospholipid phosphatase 2 isoform X1 [K01080; EC 3.1.3.4, 3.1.3.113, 3.1.3.114, 3.1.3.115]
- PLPP3 (112621392): phospholipid phosphatase 3 [K01080; EC 3.1.3.4, 3.1.3.113, 3.1.3.114, 3.1.3.115]
- PLPP1 (112626739): phospholipid phosphatase 1 isoform X1 [K01080; EC 3.1.3.4, 3.1.3.113, 3.1.3.114, 3.1.3.115]
- PLD2 (112610028): phospholipase D2 isoform X1 [K01115; EC 3.1.4.4]
- PLD1 (112619557): phospholipase D1 [K01115; EC 3.1.4.4]
- PLCG1 (112632711): 1-phosphatidylinositol 4,5-bisphosphate phosphodiesterase gamma-1 [K01116; EC 3.1.4.11]
- PIK3R2 (112612001): phosphatidylinositol 3-kinase regulatory subunit beta isoform X1 [K02649]
- PIK3R3 (112614522): phosphatidylinositol 3-kinase regulatory subunit gamma isoform X1 [K02649]
- PIK3R1 (112625914): phosphatidylinositol 3-kinase regulatory subunit alpha isoform X1 [K02649]
- PRKCA (112609643): protein kinase C alpha type [K02677; EC 2.7.11.13]
- HRAS (112607359): GTPase HRas isoform X1 [K02833]
- SOS1 (112604731): son of sevenless homolog 1 isoform X1 [K03099]
- SOS2 (112628758): LOW QUALITY PROTEIN: son of sevenless homolog 2 [K03099]
- EGF (112624610): pro-epidermal growth factor isoform X1 [K04357]
- PDGFA (112620011): platelet-derived growth factor subunit A [K04359]
- EGFR (112620091): epidermal growth factor receptor isoform X1 [K04361; EC 2.7.10.1]
- PDGFRA (112625154): platelet-derived growth factor receptor alpha isoform X1 [K04363; EC 2.7.10.1]
- GRB2 (112608918): growth factor receptor-bound protein 2 isoform X1 [K04364]
- RAF1 (112619721): RAF proto-oncogene serine/threonine-protein kinase isoform X1 [K04366; EC 2.7.11.1]
- MAP2K1 (112627624): dual specificity mitogen-activated protein kinase kinase 1 isoform X1 [K04368; EC 2.7.12.2]
- MAP2K2 (112612394): LOW QUALITY PROTEIN: dual specificity mitogen-activated protein kinase kinase 2 [K04369; EC 2.7.12.2]
- MAPK3 (112614214): mitogen-activated protein kinase 3 isoform X1 [K04371; EC 2.7.11.24]
- MAPK1 (112632792): mitogen-activated protein kinase 1 isoform X1 [K04371; EC 2.7.11.24]
- FOS (112628560): proto-oncogene c-Fos isoform X1 [K04379]
- RAC1 (112620191): ras-related C3 botulinum toxin substrate 1 isoform X1 [K04392]
- MAPK10 (112624632): mitogen-activated protein kinase 10 isoform X1 [K04440; EC 2.7.11.24]
- MAPK9 (112626308): mitogen-activated protein kinase 9 isoform X1 [K04440; EC 2.7.11.24]
- MAPK8 (112631631): mitogen-activated protein kinase 8 isoform X1 [K04440; EC 2.7.11.24]
- JUN (112619625): transcription factor AP-1 [K04448]
- AKT3 (112609286): RAC-gamma serine/threonine-protein kinase isoform X1 [K04456; EC 2.7.11.1]
- AKT2 (112612288): RAC-beta serine/threonine-protein kinase isoform X1 [K04456; EC 2.7.11.1]
- AKT1 (112629473): RAC-alpha serine/threonine-protein kinase isoform X1 [K04456; EC 2.7.11.1]
- SP1 (112634626): transcription factor Sp1 isoform X1 [K04684]
- RPS6KB2 (112607060): ribosomal protein S6 kinase beta-2 isoform X1 [K04688; EC 2.7.11.1]
- RPS6KB1 (112609664): ribosomal protein S6 kinase beta-1 isoform X1 [K04688; EC 2.7.11.1]
- PDGFRB (112626117): platelet-derived growth factor receptor beta isoform X1 [K05089; EC 2.7.10.1]
- PDGFD (112606868): platelet-derived growth factor D isoform X1 [K05450]
- PDGFC (112625330): platelet-derived growth factor C [K05450]
- WAS (112615786): wiskott-Aldrich syndrome protein [K05747]
- WASF2 (112618690): wiskott-Aldrich syndrome protein family member 2 isoform X1 [K05748]
- WASF1 (112622343): wiskott-Aldrich syndrome protein family member 1 [K05753]
- WASF3 (112610962): wiskott-Aldrich syndrome protein family member 3 [K06083]
- 112615616: acyl-protein thioesterase 1-like isoform X1 [K06128; EC 3.1.1.5]
- 112625353: acyl-protein thioesterase 1-like [K06128; EC 3.1.1.5]
- LYPLA1 (112630438): acyl-protein thioesterase 1 isoform X1 [K06128; EC 3.1.1.5]
- MTOR (112623568): serine/threonine-protein kinase mTOR [K07203; EC 2.7.11.1]
- EIF4EBP1 (112630672): eukaryotic translation initiation factor 4E-binding protein 1 [K07205]
- TSC1 (112607854): hamartin isoform X1 [K07206]
- TSC2 (112614277): tuberin isoform X1 [K07207]
- RHEB (112620291): GTP-binding protein Rheb [K07208]
- KRAS (112634105): GTPase KRas isoform X1 [K07827]
- NRAS (112619416): GTPase NRas isoform X1 [K07828]
- RAC2 (112633210): ras-related C3 botulinum toxin substrate 2 [K07860]
- RAC3 (112609500): ras-related C3 botulinum toxin substrate 3 isoform X1 [K07861]
- SLC22A1 (112622948): MFS transporter, OCT family, solute carrier family 22 (organic cation transporter), member 1 [K08198]
- SLC22A2 (112623046): MFS transporter, OCT family, solute carrier family 22 (organic cation transporter), member 2 [K08199]
- SLC22A3 (112622710): MFS transporter, OCT family, solute carrier family 22 (organic cation transporter), member 3 [K08200]
- SLC22A5 (112625715): MFS transporter, OCT family, solute carrier family 22 (organic cation transporter), member 4/5/21 [K08202]
- SLC22A4 (112625717): MFS transporter, OCT family, solute carrier family 22 (organic cation transporter), member 4/5/21 [K08202]
- HIF1A (112629175): hypoxia-inducible factor 1-alpha isoform X1 [K08268]
- RALGDS (112607916): ral guanine nucleotide dissociation stimulator isoform X1 [K08732]
- 112632401: ral guanine nucleotide dissociation stimulator [K08732]
- 112632635: ral guanine nucleotide dissociation stimulator [K08732]
- 112632636: ral guanine nucleotide dissociation stimulator [K08732]
- 112632868: ral guanine nucleotide dissociation stimulator [K08732]
- 112632869: ral guanine nucleotide dissociation stimulator [K08732]
- CHKA (112606795): choline kinase alpha isoform X1 [K14156; EC 2.7.1.32, 2.7.1.82]
- CHKB (112632710): choline/ethanolamine kinase isoform X1 [K14156; EC 2.7.1.32, 2.7.1.82]
- SLC5A7 (112604910): solute carrier family 5 (high affinity choline transporter), member 7 [K14387]
- SLC44A3 (112620394): solute carrier family 44 (choline transporter-like protein), member 3 [K15282]
- SLC44A2 (112612044): solute carrier family 44 (choline transporter-like protein), member 2/4/5 [K15377]
- SLC44A4 (112622122): solute carrier family 44 (choline transporter-like protein), member 2/4/5 [K15377]
- SLC44A5 (112628869): solute carrier family 44 (choline transporter-like protein), member 2/4/5 [K15377]
- PLA2G4C (112611901): cytosolic phospholipase A2 gamma [K16342; EC 3.1.1.4]
- PLA2G4A (112614273): cytosolic phospholipase A2 isoform X1 [K16342; EC 3.1.1.4]
- PLA2G4F (112627440): cytosolic phospholipase A2 zeta isoform X1 [K16342; EC 3.1.1.4]
- PLA2G4E (112627837): cytosolic phospholipase A2 epsilon [K16342; EC 3.1.1.4]
- PLA2G4D (112627871): cytosolic phospholipase A2 delta [K16342; EC 3.1.1.4]
- PLA2G4B (112627983): cytosolic phospholipase A2 beta [K16342; EC 3.1.1.4]
- PDGFB (112633086): platelet-derived growth factor subunit B [K17386]
- GPCPD1 (112632971): glycerophosphocholine phosphodiesterase GPCPD1 [K18695; EC 3.1.4.2]
- PRKCB (112614190): protein kinase C beta type isoform X1 [K19662; EC 2.7.11.13]
- PRKCG (112613317): protein kinase C gamma type [K19663; EC 2.7.11.13]
